Organism: Pseudomonas multiresinivorans. Proteins placed by automatic annotation (unreviewed entries).

Member: GDP-mannose 6-dehydrogenase (EC 1.1.1.132). Genes: G4G71_08975 (A0A7Z3BJF2)
  GDP-alpha-D-mannose + 2 NAD(+) + H2O = GDP-alpha-D-mannuronate + 2 NADH + 3 H(+) [RHEA:21728]
Member: mannuronan 5-epimerase (EC 5.1.3.37). Genes: G4G71_06055 (A0A7Z3BIF6), G4G71_08950 (A0A7Z3BRZ3)
  [(1->4)-beta-D-mannuronosyl](n) = [alginate](n) [RHEA:45572]
Other members. Genes: G4G71_08925 (A0A7Z3BJL0), G4G71_08945 (A0A7Z3BJN5), G4G71_08930 (A0A7Z3GPE2), G4G71_08935 (A0A7Z3GPR7)

Pathway: alginate biosynthesis (glycan biosynthesis) in Pseudomonas multiresinivorans.
